Organism: Cochlearius cochlearius. Proteins placed by automatic annotation (unreviewed entries).

Other members. Genes: Nsmce2 (COCCOC_R03639, A0A7K8P893), Pias4 (COCCOC_R11182, A0A7K8PSY3), Pias2 (COCCOC_R05632, A0A7K8PVT1), Pias1 (COCCOC_R05564, A0A7K8PXS4), Pias3 (COCCOC_R08782, A0A7K8Q360)

Pathway: protein sumoylation (protein modification) in Cochlearius cochlearius.
